Pathway: Nitrogen metabolism - Caldibacillus thermoamylovorans
KEGG pathway bthv00910
Organism: Caldibacillus thermoamylovorans (Prokaryotes > Bacteria > Bacilli > Caldibacillus)
Derived from the reference map by orthology, which does not show that the pathway is active here.
Class: Metabolism > Energy metabolism

[Dissimilatory nitrate reduction, nitrate => ammonia (module M00530, partly present)]
Step 1: Nitrate => Nitrite. Nitrite + Acceptor + H2O <=> Nitrate + Reduced acceptor (R00798, EC 1.7.99.-). Catalysed by nitrate reductase / nitrite oxidoreductase, alpha subunit: CQJ30_02405; nitrate reductase / nitrite oxidoreductase, beta subunit: narH (CQJ30_02400); nitrate reductase gamma subunit: narI (CQJ30_02390). Alternatively: Nitrate + Hydroquinone <=> Nitrite + Quinone + H2O (R09497, EC 1.7.5.1). Catalysed by nitrate reductase / nitrite oxidoreductase, alpha subunit: CQJ30_02405; nitrate reductase / nitrite oxidoreductase, beta subunit: narH; nitrate reductase gamma subunit: narI.
Step 2: Nitrite => Ammonia. Reaction R00787 or R05712. No gene is listed for this step.

[Further reactions]
* Carbamoyl phosphate => Carbamate. ATP + Carbamate <=> ADP + Carbamoyl phosphate (R01395, EC 2.7.2.2). Catalysed by carbamate kinase: arcC (CQJ30_11970).
* Ammonia => L-Glutamine. ATP + L-Glutamate + Ammonia <=> ADP + Orthophosphate + L-Glutamine (R00253, EC 6.3.1.2). Catalysed by glutamine synthetase: glnA (CQJ30_08885).
* L-Glutamate <=> Ammonia. L-Glutamate + NAD+ + H2O <=> 2-Oxoglutarate + Ammonia + NADH + H+ (R00243, EC 1.4.1.2, 1.4.1.3). Catalysed by glutamate dehydrogenase: CQJ30_11545; glutamate dehydrogenase (NAD(P)+): CQJ30_02925.
* L-Glutamate <=> Ammonia. L-Glutamate + NADP+ + H2O <=> 2-Oxoglutarate + Ammonia + NADPH + H+ (R00248, EC 1.4.1.3, 1.4.1.4). Catalysed by glutamate dehydrogenase (NAD(P)+): CQJ30_02925; glutamate dehydrogenase (NADP+): CQJ30_13845.
* 2-Nitropropane => Nitrite. Ethylnitronate + Oxygen + Reduced FMN <=> Acetaldehyde + Nitrite + FMN + H2O (R00025, EC 1.13.12.16). Catalysed by nitronate monooxygenase: CQJ30_16475.
* Formamide => Ammonia + Formate. Formamide + H2O <=> Formate + Ammonia (R00524, EC 3.5.1.49). Catalysed by formamidase: CQJ30_09785.

[Other genes on the map]
* CQJ30_02410: MFS transporter [K02575]
* CQJ30_06960: NarK/NasA family nitrate transporter [K02575]
